Dimethylallyl diphosphate biosynthesis in Litorivicinus lipolyticus

Class: Isoprenoid biosynthesis. Proteins placed by automatic annotation (unreviewed entries).

Sub-pathway: dimethylallyl diphosphate from (2E)-4-hydroxy-3-methylbutenyl diphosphate
Step 1 of 1: 4-hydroxy-3-methylbut-2-enyl diphosphate reductase (EC 1.17.7.4). Genes: ispH (GH975_10110, A0A5Q2QGE0)
  dimethylallyl diphosphate + 2 oxidized [2Fe-2S]-[ferredoxin] + H2O = (2E)-4-hydroxy-3-methylbut-2-enyl diphosphate + 2 reduced [2Fe-2S]-[ferredoxin] + 2 H(+) [RHEA:24825]
  isopentenyl diphosphate + 2 oxidized [2Fe-2S]-[ferredoxin] + H2O = (2E)-4-hydroxy-3-methylbut-2-enyl diphosphate + 2 reduced [2Fe-2S]-[ferredoxin] + 2 H(+) [RHEA:24488]
